Organism: Prochlorococcus marinus subsp. marinus str. CCMP1375. Proteins placed by automatic annotation (unreviewed entries).

Sub-pathway: L-threonine from L-aspartate
Step 1 of 5: aspartate kinase (EC 2.7.2.4). Genes: lysC (Pro_1808, Q7V9M2)
  L-aspartate + ATP = 4-phospho-L-aspartate + ADP [RHEA:23776]
Step 3 of 5: homoserine dehydrogenase (EC 1.1.1.3). Genes: thrA (Pro_1150, Q7VBE5)
  L-homoserine + NADP(+) = L-aspartate 4-semialdehyde + NADPH + H(+) [RHEA:15761]
Step 5 of 5: threonine synthase (EC 4.2.3.1). Genes: thrC (Pro_1885, Q7V9E8)
  O-phospho-L-homoserine + H2O = L-threonine + phosphate [RHEA:10840]

Pathway: L-threonine biosynthesis (amino-acid biosynthesis) in Prochlorococcus marinus subsp. marinus str. CCMP1375.
